L-arginine degradation via AST pathway in Pseudidiomarina atlantica

Class: Amino-acid degradation. Proteins placed by automatic annotation (unreviewed entries).

Sub-pathway: L-glutamate and succinate from L-arginine
Step 2 of 5: N-succinylarginine dihydrolase (EC 3.5.3.23). Genes: astB (IDAT_08400, A0A094L287)
  N(2)-succinyl-L-arginine + 2 H2O + 2 H(+) = N(2)-succinyl-L-ornithine + 2 NH4(+) + CO2 [RHEA:19533]
Step 4 of 5: succinylglutamate-semialdehyde dehydrogenase (EC 1.2.1.71). Genes: astD (IDAT_04400, A0A094L3P0)
  N-succinyl-L-glutamate 5-semialdehyde + NAD(+) + H2O = N-succinyl-L-glutamate + NADH + 2 H(+) [RHEA:10812]
Step 5 of 5: succinylglutamate desuccinylase (EC 3.5.1.96). Genes: astE (IDAT_06360, A0A094INX7)
  N-succinyl-L-glutamate + H2O = L-glutamate + succinate [RHEA:15169]
